7,8-dihydroneopterin triphosphate biosynthesis in Rissa tridactyla

Class: Cofactor biosynthesis. Proteins placed by automatic annotation (unreviewed entries).

Sub-pathway: 7,8-dihydroneopterin triphosphate from GTP
Step 1 of 1: GTP cyclohydrolase I (EC 3.5.4.16). Genes: Gch1 (RISTRI_R08462, A0A7L3SWQ0)
  GTP + H2O = 7,8-dihydroneopterin 3'-triphosphate + formate + H(+) [RHEA:17473]
